One subsystem of EMBL GEMs Crocinitomix catalasitica ATCC 23190, a genome-scale metabolic model of Crocinitomix catalasitica ATCC 23190: 22 reactions and 21 genes.
The model file names no subsystems; reactions are grouped by the subsystem or pathway that their identifiers have in BiGG, VMH, KEGG or MetaCyc, so a group may be only a fragment of its pathway.

- L-Aspartate + GTP + IMP -> N6-(1,2-Dicarboxyethyl)-AMP + GDP + 2 H+ + Phosphate in the cytosol. Adenylosuccinate synthase (EC 6.3.4.4), encoded by WP_027419313.1.
- N6-(1,2-Dicarboxyethyl)-AMP <-> AMP + Fumarate in the cytosol. Adenylsuccinate lyase (EC 4.3.2.2), encoded by WP_027419289.1.
- (S)-2-[5-Amino-1-(5-phospho-D-ribosyl)imidazole-4-carboxamido]succinate <-> 5-Amino-1-(5-Phospho-D-ribosyl)imidazole-4-carboxamide + Fumarate in the cytosol. Adenylosuccinate lyase (EC 4.3.2.2), encoded by WP_027419289.1.
- 10-Formyltetrahydrofolate + 5-Amino-1-(5-Phospho-D-ribosyl)imidazole-4-carboxamide <-> 5-Formamido-1-(5-phospho-D-ribosyl)imidazole-4-carboxamide + 5,6,7,8-Tetrahydrofolate in the cytosol. Phosphoribosylaminoimidazolecarboxamide formyltransferase (EC 2.1.2.3), encoded by WP_027418717.1.
- H2O + IMP <-> 5-Formamido-1-(5-phospho-D-ribosyl)imidazole-4-carboxamide in the cytosol. IMP cyclohydrolase (EC 3.5.4.10), encoded by WP_027418717.1.
- 10-Formyltetrahydrofolate + N1-(5-Phospho-D-ribosyl)glycinamide <-> N2-Formyl-N1-(5-phospho-D-ribosyl)glycinamide + H+ + 5,6,7,8-Tetrahydrofolate in the cytosol. Phosphoribosylglycinamide formyltransferase (EC 2.1.2.2), encoded by WP_027418778.1 or WP_027420913.1.
- ATP + N2-Formyl-N1-(5-phospho-D-ribosyl)glycinamide + L-Glutamine + H2O -> ADP + 2-(Formamido)-N1-(5-phospho-D-ribosyl)acetamidine + L-Glutamate + H+ + Phosphate in the cytosol. Phosphoribosylformylglycinamidine synthase (EC 6.3.5.3), encoded by WP_027418397.1 or WP_027419108.1.
- ATP + 2-(Formamido)-N1-(5-phospho-D-ribosyl)acetamidine -> ADP + 5-amino-1-(5-phospho-D-ribosyl)imidazole + 2 H+ + Phosphate in the cytosol. Phosphoribosylaminoimidazole synthase (EC 6.3.3.1), encoded by WP_027418920.1.
- L-Aspartate + Carbamoyl phosphate -> N-Carbamoyl-L-aspartate + H+ + Phosphate in the cytosol. Aspartate carbamoyltransferase (EC 2.1.3.2), encoded by WP_027419476.1.
- (S)-Dihydroorotate + H2O <-> N-Carbamoyl-L-aspartate + H+ in the cytosol. Dihydroorotase (EC 3.5.2.3), encoded by WP_027418576.1 or WP_027419502.1.
- ATP + L-Glutamine + H2O + UTP -> ADP + CTP + L-Glutamate + 2 H+ + Phosphate in the cytosol. CTP synthase (glutamine) (EC 6.3.4.2), encoded by WP_027421151.1.
- (S)-Dihydroorotate + Ubiquinone-8 -> Orotate + Ubiquinol-8 in the cytosol. Dihydoorotic acid dehydrogenase (quinone8), encoded by WP_027419258.1.
- Orotidine 5'-phosphate + Diphosphate <-> Orotate + 5-Phospho-alpha-D-ribose 1-diphosphate in the cytosol. Orotate phosphoribosyltransferase (EC 2.4.2.10), encoded by WP_027421179.1.
- L-Glutamine + H2O + 5-Phospho-alpha-D-ribose 1-diphosphate -> L-Glutamate + Diphosphate + 5-Phospho-beta-D-ribosylamine in the cytosol. Glutamine phosphoribosyldiphosphate amidotransferase (EC 2.4.2.14), encoded by WP_027418061.1.
- ATP + Glycine + 5-Phospho-beta-D-ribosylamine <-> ADP + N1-(5-Phospho-D-ribosyl)glycinamide + H+ + Phosphate in the cytosol. Phosphoribosylglycinamide synthase (EC 6.3.4.13), encoded by WP_027421427.1.
- (S)-Dihydroorotate + Menaquinone 8 -> Menaquinol 8 + Orotate in the cytosol. Dihydroorotic acid (menaquinone-8), encoded by WP_027419258.1.
- H2O + IMP + NAD+ -> H+ + NADH + Xanthosine 5'-phosphate in the cytosol. IMP dehydrogenase (EC 1.1.1.205), encoded by WP_027421215.1.
- ATP + Ammonium + Xanthosine 5'-phosphate -> AMP + GMP + 2 H+ + Diphosphate in the cytosol. GMP synthase (EC 6.3.5.2), encoded by WP_027418374.1.
- DATP + GMP <-> DADP + GDP in the cytosol. Guanylate kinase  GMPdATP (EC 2.7.4.8), encoded by WP_035843487.1.
- ATP + L-Glutamine + H2O + Xanthosine 5'-phosphate -> AMP + L-Glutamate + GMP + 2 H+ + Diphosphate in the cytosol. GMP synthase (EC 6.3.5.2), encoded by WP_027418374.1.
- H+ + Orotidine 5'-phosphate -> CO2 + UMP in the cytosol. Orotidine-5'-phosphate decarboxylase (EC 4.1.1.23), encoded by WP_027418922.1.
- 5-amino-1-(5-phospho-D-ribosyl)imidazole-4-carboxylate + L-Aspartate + ATP -> (S)-2-[5-Amino-1-(5-phospho-D-ribosyl)imidazole-4-carboxamido]succinate + ADP + H+ + Phosphate in the cytosol. Phosphoribosylaminoimidazolesuccinocarboxamide synthase (EC 6.3.2.6), encoded by WP_027421200.1.

Genes: WP_027419289.1, WP_027419313.1, WP_027418717.1, WP_027419476.1, WP_027421151.1, WP_027419258.1, WP_027418576.1, WP_027419502.1, WP_027418778.1, WP_027420913.1, WP_035843487.1, WP_027418061.1, WP_027418374.1, WP_027421215.1, WP_027418922.1, WP_027421179.1, WP_027421427.1, WP_027418920.1, WP_027421200.1, WP_027418397.1, WP_027419108.1

Subsystem: Purine and Pyrimidine Biosynthesis